ErbB signaling pathway - Hippocampus comes (tiger tail seahorse)
KEGG pathway hcq04012
Organism: Hippocampus comes (tiger tail seahorse) (Eukaryotes > Animals > Fishes > other Teleostei)
Derived from the reference map by orthology, which does not show that the pathway is active here.
Class: Environmental Information Processing > Signal transduction

Interactions and regulation (reference wiring, genes placed by orthology)
  Key: -> activation, -| inhibition, => induced expression, =| repressed expression, --- binding, -+- dissociation, ..> indirect effect, -/- lost interaction, ... state change.
  egf -> egfra/109530291 [EGFR]
  egfra/109530291 [EGFR] -> plcg1/plcg2/109524567 [PLCG1]; stat5a/109529297 [STAT5B]; shc1 group (shc1, shc2, shc3, shc4) (phosphorylation)
  egfra/109530291 [EGFR] -> src; grb2b
  plcg1/plcg2/109524567 [PLCG1] is linked to camk2b2 group (camk2b2, camk2a, camk2d2, 109509908 [CAMK2], 109512904 [CAMK2], 109513440 [CAMK2]) via D-myo-Inositol 1,4,5-trisphosphate
  plcg1/plcg2/109524567 [PLCG1] is linked to prkcab group (prkcab, prkca, prkcg, 109511124 [PRKCB], 109514913 [PRKCB]) via Diacylglycerol
  src -> 109512081 [PTK2]/109517642 [PTK2] (phosphorylation)
  shc1 group -> grb2b
  grb2b -> gab1/109511906 [GAB1]
  gab1/109511906 [GAB1] -> pik3cb group (pik3cb, pik3cd, pik3r2, 109513228 [PIK3CA_B_D], 109520494 [PIK3CA_B_D], 109525170 [PIK3CA_B_D], 109513456 [PIK3R1_2_3], 109519133 [PIK3R1_2_3], 109521214 [PIK3R1_2_3], 109529152 [PIK3R1_2_3])
  pik3cb group is linked to akt3a/akt1/akt2 via Phosphatidylinositol-3,4,5-trisphosphate
  akt3a/akt1/akt2 -> mtor (phosphorylation)
  akt3a/akt1/akt2 -| badb; gsk3ba; cdkn1ba/cdkn1bb; cdkn1a/109508904 [CDKN1A] (phosphorylation)
  mtor -> rps6kb1b/rps6kb1a/109521689 [RPS6KB] (phosphorylation)
  egfra/109530291 [EGFR] -> plcg1/plcg2/109524567 [PLCG1]; cbl/109517915 [CBL]; stat5a/109529297 [STAT5B] (phosphorylation)
  egfra/109530291 [EGFR] -> src; grb2b
  egfra/109530291 [EGFR] ..> nck1b/nck2a
  nck1b/nck2a -> pak1 group (pak1, pak2b, pak4, pak5, pak6, 109517331 [PAK2], 109517832 [PAK3])
  pak1 group ..> map2k4b/map2k4a/map2k7
  map2k4b/map2k4a/map2k7 -> mapk8a group (mapk8a, mapk8b, mapk9, mapk10) (phosphorylation)
  mapk8a group -> jun/109521335 [JUN]; elk1 (phosphorylation)
  tgfa -> egfra/109530291 [EGFR]
  areg -> egfra/109530291 [EGFR]
  btc -> egfra/109530291 [EGFR]; erbb4/erbb4b
  erbb4/erbb4b -> shc1 group (phosphorylation)
  erbb4/erbb4b -> grb2b; pik3cb group
  erbb4/erbb4b -> stat5a/109529297 [STAT5B] (phosphorylation)
  hbegfa -> egfra/109530291 [EGFR]; erbb4/erbb4b
  109525814 [EREG] -> egfra/109530291 [EGFR]; erbb4/erbb4b
  erbb2 -> shc1 group (phosphorylation)
  erbb2 -> grb2b
  nrg2a/109524274 [NRG2] -> erbb3a/erbb3b; erbb4/erbb4b
  erbb3a/erbb3b -> pik3cb group
  the complex of erbb3a/erbb3b + erbb2 -> shc1 group (phosphorylation)
  the complex of erbb3a/erbb3b + erbb2 -> grb2b
  hras/kras/109527013 [KRAS] -> braf/raf1a/araf
  braf/raf1a/araf -> map2k1/map2k2a (phosphorylation)
  map2k1/map2k2a -> mapk3/mapk1 (phosphorylation)
  mapk3/mapk1 -> mych/myca/109521513 [MYC]; elk1 (phosphorylation)
  nrg3a/nrg3b -> erbb4/erbb4b
  nrg4 -> erbb4/erbb4b
  the complex of erbb4/erbb4b + erbb2 -> shc1 group (phosphorylation)
  the complex of erbb4/erbb4b + erbb2 -> grb2b; pik3cb group

Genes
  pik3cb (109510845): phosphatidylinositol 4,5-bisphosphate 3-kinase catalytic subunit beta isoform [K00922; EC 2.7.1.153]
  109513228: phosphatidylinositol 4,5-bisphosphate 3-kinase catalytic subunit alpha isoform-like isoform X1 [K00922; EC 2.7.1.153]
  109520494: phosphatidylinositol 4,5-bisphosphate 3-kinase catalytic subunit alpha isoform isoform X1 [K00922; EC 2.7.1.153]
  109525170: phosphatidylinositol 4,5-bisphosphate 3-kinase catalytic subunit alpha isoform-like isoform X1 [K00922; EC 2.7.1.153]
  pik3cd (109526623): phosphatidylinositol 4,5-bisphosphate 3-kinase catalytic subunit delta isoform isoform X1 [K00922; EC 2.7.1.153]
  plcg1 (109514977): phosphatidylinositol phospholipase C, gamma-1 [K01116; EC 3.1.4.11]
  109524567: phosphatidylinositol phospholipase C, gamma-1 [K01116; EC 3.1.4.11]
  badb (109516634): Bcl-2-antagonist of cell death [K02158]
  109513456: phosphatidylinositol 3-kinase regulatory subunit alpha-like [K02649]
  109519133: phosphatidylinositol 3-kinase regulatory subunit gamma-like isoform X1 [K02649]
  109521214: phosphatidylinositol 3-kinase regulatory subunit gamma-like isoform X1 [K02649]
  pik3r2 (109527142): phosphatidylinositol 3-kinase regulatory subunit gamma-like isoform X1 [K02649]
  109529152: LOW QUALITY PROTEIN: phosphatidylinositol 3-kinase regulatory subunit alpha-like [K02649]
  prkcab (109515231): protein kinase C alpha type [K02677; EC 2.7.11.13]
  prkca (109519811): protein kinase C alpha type [K02677; EC 2.7.11.13]
  hras (109530360): GTPase HRas [K02833]
  gsk3ba (109531284): glycogen synthase kinase-3 beta isoform X1 [K03083; EC 2.7.11.26]
  egf (109524192): epidermal growth factor [K04357]
  egfra (109521299): epidermal growth factor receptor [K04361; EC 2.7.10.1]
  109530291: melanoma receptor tyrosine-protein kinase-like isoform X1 [K04361; EC 2.7.10.1]
  grb2b (109508473): growth factor receptor-bound protein 2 [K04364]
  braf (109513640): serine/threonine-protein kinase B-raf isoform X1 [K04365; EC 2.7.11.1]
  raf1a (109507267): RAF proto-oncogene serine/threonine-protein kinase isoform X1 [K04366; EC 2.7.11.1]
  map2k1 (109519419): dual specificity mitogen-activated protein kinase kinase 1 [K04368; EC 2.7.12.2]
  map2k2a (109532301): dual specificity mitogen-activated protein kinase kinase 2 [K04369; EC 2.7.12.2]
  mapk3 (109514865): mitogen-activated protein kinase 1-like [K04371; EC 2.7.11.24]
  mapk1 (109526913): mitogen-activated protein kinase 1 [K04371; EC 2.7.11.24]
  elk1 (109510351): ETS domain-containing protein Elk-1-like [K04375]
  109521513: myc proto-oncogene protein-like [K04377]
  mych (109521620): transcriptional regulator Myc-2-like [K04377]
  myca (109521839): myc proto-oncogene protein isoform X1 [K04377]
  pak1 (109510807): serine/threonine-protein kinase PAK 1-like [K04409; EC 2.7.11.1]
  109517331: serine/threonine-protein kinase PAK 2-like [K04410; EC 2.7.11.1]
  pak2b (109532388): serine/threonine-protein kinase PAK 2 [K04410; EC 2.7.11.1]
  map2k4b (109512602): dual specificity mitogen-activated protein kinase kinase 4-like isoform X1 [K04430; EC 2.7.12.2]
  map2k4a (109527782): dual specificity mitogen-activated protein kinase kinase 4-like isoform X1 [K04430; EC 2.7.12.2]
  map2k7 (109511101): dual specificity mitogen-activated protein kinase kinase 7 isoform X1 [K04431; EC 2.7.12.2]
  mapk8a (109512691): mitogen-activated protein kinase 8-like isoform X1 [K04440; EC 2.7.11.24]
  mapk8b (109513124): mitogen-activated protein kinase 8 isoform X1 [K04440; EC 2.7.11.24]
  mapk9 (109518742): mitogen-activated protein kinase 9-like isoform X1 [K04440; EC 2.7.11.24]
  mapk10 (109523612): mitogen-activated protein kinase 10 isoform X1 [K04440; EC 2.7.11.24]
  109521335: transcription factor AP-1-like [K04448]
  jun (109532403): transcription factor AP-1-like [K04448]
  akt3a (109510167): RAC-gamma serine/threonine-protein kinase isoform X1 [K04456; EC 2.7.11.1]
  akt1 (109516036): RAC-alpha serine/threonine-protein kinase isoform X1 [K04456; EC 2.7.11.1]
  akt2 (109526229): RAC-beta serine/threonine-protein kinase isoform X1 [K04456; EC 2.7.11.1]
  camk2b2 (109507191): calcium/calmodulin-dependent protein kinase type II subunit beta-like isoform X1 [K04515; EC 2.7.11.17]
  109509908: calcium/calmodulin-dependent protein kinase type II subunit gamma-like isoform X1 [K04515; EC 2.7.11.17]
  109512904: calcium/calmodulin-dependent protein kinase type II delta chain isoform X1 [K04515; EC 2.7.11.17]
  109513440: calcium/calmodulin-dependent protein kinase type II subunit delta-like [K04515; EC 2.7.11.17]
  camk2a (109517116): calcium/calmodulin-dependent protein kinase type II subunit alpha [K04515; EC 2.7.11.17]
  camk2d2 (109519800): calcium/calmodulin-dependent protein kinase type II delta 2 chain isoform X1 [K04515; EC 2.7.11.17]
  rps6kb1b (109512912): ribosomal protein S6 kinase beta-1 [K04688; EC 2.7.11.1]
  109521689: ribosomal protein S6 kinase beta-2-like [K04688; EC 2.7.11.1]
  rps6kb1a (109531171): ribosomal protein S6 kinase beta-1-like [K04688; EC 2.7.11.1]
  109517915: E3 ubiquitin-protein ligase CBL-like [K04707; EC 2.3.2.27]
  cbl (109529378): E3 ubiquitin-protein ligase CBL isoform X1 [K04707; EC 2.3.2.27]
  erbb2 (109523903): receptor tyrosine-protein kinase erbB-2 [K05083; EC 2.7.10.1]
  erbb3a (109522344): receptor tyrosine-protein kinase erbB-3 [K05084; EC 2.7.10.1]
  erbb3b (109531391): receptor tyrosine-protein kinase erbB-3-like isoform X1 [K05084; EC 2.7.10.1]
  erbb4 (109528703): receptor tyrosine-protein kinase erbB-4 isoform X1 [K05085; EC 2.7.10.1]
  erbb4b (109531201): receptor tyrosine-protein kinase erbB-4-like [K05085; EC 2.7.10.1]
  nrg2a (109517841): neuregulin 2 [K05456]
  109524274: neuregulin 2 [K05456]
  nrg3a (109510214): pro-neuregulin-3, membrane-bound isoform-like isoform X1 [K05457]
  nrg3b (109523893): LOW QUALITY PROTEIN: pro-neuregulin-3, membrane-bound isoform-like [K05457]
  nrg4 (109519430): neuregulin 4 [K05458]
  src (109507451): proto-oncogene tyrosine-protein kinase Src isoform X1 [K05704; EC 2.7.10.2]
  src (109513573): proto-oncogene tyrosine-protein kinase Src isoform X1 [K05704; EC 2.7.10.2]
  109512081: focal adhesion kinase 1-like isoform X1 [K05725; EC 2.7.10.2]
  109517642: focal adhesion kinase 1-like isoform X1 [K05725; EC 2.7.10.2]
  109517832: serine/threonine-protein kinase PAK 3 isoform X1 [K05733; EC 2.7.11.1]
  pak4 (109510834): serine/threonine-protein kinase PAK 4 [K05734; EC 2.7.11.1]
  pak6 (109516085): serine/threonine-protein kinase PAK 6 [K05735; EC 2.7.11.1]
  pak5 (109523359): serine/threonine-protein kinase PAK 5 isoform X1 [K05736; EC 2.7.11.1]
  plcg2 (109513068): 1-phosphatidylinositol 4,5-bisphosphate phosphodiesterase gamma-2 [K05859; EC 3.1.4.11]
  shc1 (109521038): SHC-transforming protein 1 [K06279]
  abl1 (109514691): tyrosine-protein kinase ABL1-like isoform X1 [K06619; EC 2.7.10.2]
  cdkn1ba (109523748): cyclin-dependent kinase inhibitor 1B [K06624]
  cdkn1bb (109529876): cyclin-dependent kinase inhibitor 1B [K06624]
  109508904: cyclin-dependent kinase inhibitor 1-like [K06625]
  cdkn1a (109522206): cyclin-dependent kinase inhibitor 1-like isoform X1 [K06625]
  mtor (109511770): serine/threonine-protein kinase mTOR [K07203; EC 2.7.11.1]
  nck1b (109519481): NCK adaptor protein 1 [K07365]
  109527013: GTPase HRas-like [K07827]
  kras (109530437): GTPase KRas isoform X1 [K07827]
  hbegfa (109515923): heparin-binding EGF-like growth factor [K08523]
  tgfa (109531425): transforming growth factor, alpha [K08774]
  araf (109510536): serine/threonine-protein kinase A-Raf-like [K08845; EC 2.7.11.1]
  abl2 (109532260): Abelson tyrosine-protein kinase 2-like isoform X1 [K08887; EC 2.7.10.2]
  gab1 (109511334): GRB2-associated-binding protein 1 [K09593]
  109511906: GRB2-associated-binding protein 1 [K09593]
  areg (109525688): amphiregulin [K09782]
  btc (109527848): betacellulin [K09783]
  109525814: epiregulin [K09784]
  stat5a (109513793): signal transducer and activator of transcription 5B-like [K11224]
  109529297: signal transducer and activator of transcription 5B-like [K11224]
  shc2 (109532226): SHC-transforming protein 2 [K17447]
  shc3 (109523621): SHC-transforming protein 3 [K17448]
  shc4 (109525729): SHC-transforming protein 4 [K17449]
  109511124: protein kinase C beta type-like isoform X1 [K19662; EC 2.7.11.13]
  109514913: protein kinase C beta type isoform X1 [K19662; EC 2.7.11.13]
  prkcg (109515431): protein kinase C gamma type-like [K19663; EC 2.7.11.13]
  nck2a (109530583): NCK adaptor protein 2 [K19862]
